EMBL GEMs Haloactinobacterium album DSM 21368: Galactose metabolism
Organism: Haloactinobacterium album DSM 21368
4 reactions and 3 genes.
The model file names no subsystems; reactions are grouped by the subsystem or pathway that their identifiers have in BiGG, VMH, KEGG or MetaCyc, so a group may be only a fragment of its pathway.

- Alpha-D-Galactose 1-phosphate + H+ + UTP <-> Diphosphate + UDPgalactose in the cytosol. Galactose 1 phosphate uridylyltransferase (EC 2.7.7.64), encoded by WP_089771469.1.
- H2O + Raffinose -> D-Galactose + Sucrose in the cytosol. Raffinose galactohydrolase (EC 3.2.1.22), encoded by WP_089775897.1.
- H2O + Tryptophanyl-beta-D-glucuronide -> D-Glucuronate + H+ + L-Tryptophan in the cytosol. Beta-glucuronidase (tryptophanyl), encoded by WP_089774393.1.
- L-Tryptophan + UDP-D-glucuronate <-> UDP + Tryptophanyl-beta-D-glucuronide in the cytosol. Glucuronosyltransferase (tryptophanyl), no gene assigned.

Genes: WP_089771469.1, WP_089774393.1, WP_089775897.1